Triacylglycerol biosynthesis in Rhodotorula graminis WP1

Class: Glycerolipid metabolism. Proteins placed by automatic annotation (unreviewed entries).

Member: diacylglycerol O-acyltransferase (EC 2.3.1.20). Genes: RHOBADRAFT_32897 (A0A194SBY3)
  an acyl-CoA + a 1,2-diacyl-sn-glycerol = a triacyl-sn-glycerol + CoA [RHEA:10868]
